One subsystem of Corynebacterium-Pseudopelargi (paromita98/RECONSTRUCTION-OF-GENOME-SCALE-METABOLIC-MODEL), a genome-scale metabolic model of Corynebacterium pseudopelargi: 5 reactions and 1 gene.

reaction | equation | compartment | EC | gene rule | PMID
L-serine ammonia-lyase | L-Serine -> Pyruvate + NH3 | cytosol | 4.3.1.19, 4.2.1.16 | - | -
L-Serine hydro-lyase (deaminating) | L-Serine <-> H2O + Dehydroalanine | cytosol | 4.3.1.17, 4.2.1.13 | - | -
2-Aminoacrylate aminohydrolase | H2O + Dehydroalanine -> Pyruvate + NH3 | cytosol | 4.3.1.17, 4.2.1.13 | - | -
5,10-Methylenetetrahydrofolate:glycine hydroxymethyltransferase | H2O + Glycine + 5-10-Methylenetetrahydrofolate <-> L-Serine + Tetrahydrofolate | cytosol | 2.1.2.1 | NZ_CP033898_1_1576504_1575263 | -
5,10-methylenetetrahydromethanopterin:glycine hydroxymethyltransferase | L-Serine + H4MPT -> H2O + Glycine + 5,10-Methylenetetrahydromethanopterin | cytosol | 2.1.2.1 | NZ_CP033898_1_1576504_1575263 | - Closed in the default model.

Subsystem: glycine betaine degradation III